Organism: candidate division MSBL1 archaeon SCGC-AAA261G05. Proteins placed by automatic annotation (unreviewed entries).

Member: pyridoxal 5'-phosphate synthase (glutamine hydrolyzing) (EC 4.3.3.6); glutaminase (EC 3.5.1.2). Genes: pdxT (AKJ47_03070, A0A133V945)
  aldehydo-D-ribose 5-phosphate + D-glyceraldehyde 3-phosphate + L-glutamine = pyridoxal 5'-phosphate + L-glutamate + phosphate + 3 H2O + H(+) [RHEA:31507]
  L-glutamine + H2O = L-glutamate + NH4(+) [RHEA:15889]

Pathway: pyridoxal 5'-phosphate biosynthesis (cofactor biosynthesis) in candidate division MSBL1 archaeon SCGC-AAA261G05.
